7-cyano-7-deazaguanine biosynthesis in Limnobaculum zhutongyuii

Class: Purine metabolism. Proteins placed by automatic annotation (unreviewed entries).

Member: 6-carboxytetrahydropterin synthase (EC 4.1.2.50). Genes: queD (EKN56_12315, A0A411WLL1)
  7,8-dihydroneopterin 3'-triphosphate + H2O = 6-carboxy-5,6,7,8-tetrahydropterin + triphosphate + acetaldehyde + 2 H(+) [RHEA:27966]
Member: 7-carboxy-7-deazaguanine synthase (EC 4.3.99.3). Genes: queE (EKN56_12320, A0A411WLW2)
  6-carboxy-5,6,7,8-tetrahydropterin + H(+) = 7-carboxy-7-carbaguanine + NH4(+) [RHEA:27974]
Member: 7-cyano-7-deazaguanine synthase (EC 6.3.4.20). Genes: queC (EKN56_06200, A0A411WIK6)
  7-carboxy-7-carbaguanine + NH4(+) + 2 ATP = 7-cyano-7-carbaguanine + 2 AMP + 2 diphosphate + 2 H(+) [RHEA:27982]
